A KEGG organism pathway
Organism: Mycoplasma tauri (Prokaryotes > Bacteria > Mycoplasmatota > Mycoplasma)
Derived from the reference map by orthology, which does not show that the pathway is active here.
Only part of this genome's gene assignments is listed here.

## Reactions
Enzyme N6-(dihydrolipoyl)lysine <=> Enzyme N6-(lipoyl)lysine. Enzyme N6-(dihydrolipoyl)lysine + NAD+ <=> Enzyme N6-(lipoyl)lysine + NADH + H+ (R07618, EC 1.8.1.4). Catalysed by dihydrolipoyl dehydrogenase: lpdA (JS510_02285).
Pyruvate + Thiamin diphosphate => 2-(alpha-Hydroxyethyl)thiamine diphosphate. Pyruvate + Thiamin diphosphate <=> 2-(alpha-Hydroxyethyl)thiamine diphosphate + CO2 (R00014, EC 1.2.4.1). Catalysed by pyruvate dehydrogenase E1 component subunit alpha: JS510_02265.
2-(alpha-Hydroxyethyl)thiamine diphosphate + Enzyme N6-(lipoyl)lysine <=> [Dihydrolipoyllysine-residue acetyltransferase] S-acetyldihydrolipoyllysine + Thiamin diphosphate (R03270, EC 1.2.4.1). Catalysed by pyruvate dehydrogenase E1 component subunit alpha: JS510_02265.

This pathway is Citrate cycle (TCA cycle) - Mycoplasma tauri.
KEGG pathway mtau00020
Class: Metabolism > Carbohydrate metabolism
